Acetyl-CoA biosynthesis in Mycoplasmopsis cynos C142

Class: Metabolic intermediate biosynthesis. Proteins placed by automatic annotation (unreviewed entries).

Sub-pathway: acetyl-CoA from acetate
Step 1 of 2: acetate kinase (EC 2.7.2.1). Genes: MCYN0802 (MCYN_0802, L0RV90)
  acetate + ATP = acetyl phosphate + ADP [RHEA:11352]
